Organism: Mycobacterium numidiamassiliense. Proteins placed by automatic annotation (unreviewed entries).

Member: 5-amino-6-(D-ribitylamino)uracil--L-tyrosine 4-hydroxyphenyl transferase (EC 2.5.1.147); 7,8-didemethyl-8-hydroxy-5-deazariboflavin synthase (EC 4.3.1.32). Genes: MNAB215_3517 (A0A2U3PC42)
  5-amino-6-(D-ribitylamino)uracil + L-tyrosine + S-adenosyl-L-methionine = 5-amino-5-(4-hydroxybenzyl)-6-(D-ribitylimino)-5,6-dihydrouracil + 2-iminoacetate + 5'-deoxyadenosine + L-methionine + H(+) [RHEA:55200]
  5-amino-5-(4-hydroxybenzyl)-6-(D-ribitylimino)-5,6-dihydrouracil + S-adenosyl-L-methionine = 7,8-didemethyl-8-hydroxy-5-deazariboflavin + 5'-deoxyadenosine + L-methionine + NH4(+) + H(+) [RHEA:55204]

Pathway: coenzyme F0 biosynthesis (cofactor biosynthesis) in Mycobacterium numidiamassiliense.
